Organism: Beta vulgaris subsp. vulgaris
Source: MapMan bin assignment (MapMan store resource 534)

Genes assigned to this bin (1):
- bv2_038440_rumg

MapMan bin: Cell division > cell cycle organisation > chromosome segregation > kinetochore proteins > NDC80 outer kinetochore complex > component NUF2
Identifier: 13.2.3.3.2.2
Parent bin: Cell division > cell cycle organisation > chromosome segregation > kinetochore proteins > NDC80 outer kinetochore complex
